Nutrient uptake > phosphorus assimilation > phosphate uptake > phosphate transporter (PHO1)
Glycine max, MapMan bin assignment (MapMan store resource 533)

Identifier: 25.3.2.2
Parent bin: Nutrient uptake > phosphorus assimilation > phosphate uptake

Genes assigned to this bin (14):
- PHO1-H1 (phosphate transporter PHO1-like)
- PHO1-H10 (PHO1 family protein)
- PHO1-H11 (PHO1 family protein)
- PHO1-H12 (PHO1 family protein)
- PHO1-H13 (PHO1 family protein)
- PHO1-H14 (PHO1 family protein)
- PHO1-H2 (PHO1 family protein)
- PHO1-H3 (PHO1 family protein)
- PHO1-H4 (PHO1 family protein)
- PHO1-H5 (PHO1 family protein)
- PHO1-H6 (PHO1 family protein)
- PHO1-H7 (PHO1 family protein)
- PHO1-H8 (PHO1 family protein)
- PHO1-H9 (PHO1 family protein)
